Cysteine and methionine metabolism - Homoserinimonas hongtaonis
KEGG pathway salc00270
Organism: Homoserinimonas hongtaonis (Prokaryotes > Bacteria > Actinomycetota > Homoserinimonas)
The steps and any description are KEGG's general ones. This genome's genes are matched to them by orthology.
Class: Metabolism > Amino acid metabolism

Cysteine biosynthesis, serine => cysteine (module M00021, complete in this genome)
1) L-Serine <=> O-Acetyl-L-serine. L-Serine + Acetyl-CoA <=> O-Acetyl-L-serine + CoA (R00586, EC 2.3.1.30). Catalysed by serine O-acetyltransferase: cysE (C2138_11780).
2) O-Acetyl-L-serine + Hydrogen sulfide => L-Cysteine. O-Acetyl-L-serine + Hydrogen sulfide <=> L-Cysteine + Acetate (R00897, EC 2.5.1.47). Catalysed by cysteine synthase: cysK (C2138_11785).

Methionine biosynthesis, aspartate => homoserine => methionine (module M00017, partly present)
1) L-Aspartate => 4-Phospho-L-aspartate. ATP + L-Aspartate <=> ADP + 4-Phospho-L-aspartate (R00480, EC 2.7.2.4). Catalysed by aspartate kinase: C2138_10410.
2) 4-Phospho-L-aspartate => L-Aspartate 4-semialdehyde. L-Aspartate 4-semialdehyde + Orthophosphate + NADP+ <=> 4-Phospho-L-aspartate + NADPH + H+ (R02291, EC 1.2.1.11). Catalysed by aspartate-semialdehyde dehydrogenase: C2138_10405.
3) L-Aspartate 4-semialdehyde <=> L-Homoserine. L-Homoserine + NAD+ <=> L-Aspartate 4-semialdehyde + NADH + H+ (R01773, EC 1.1.1.3). Catalysed by homoserine dehydrogenase: C2138_03970. Alternatively: L-Homoserine + NADP+ <=> L-Aspartate 4-semialdehyde + NADPH + H+ (R01775, EC 1.1.1.3). Catalysed by homoserine dehydrogenase: C2138_03970.
4) L-Homoserine <=> O-Succinyl-L-homoserine. Succinyl-CoA + L-Homoserine <=> CoA + O-Succinyl-L-homoserine (R01777, EC 2.3.1.46). Catalysed by homoserine O-acetyltransferase/O-succinyltransferase: C2138_03805.
5) O-Succinyl-L-homoserine => L-Cystathionine. O-Succinyl-L-homoserine + L-Cysteine <=> L-Cystathionine + Succinate (R03260, EC 2.5.1.48). Catalysed by cystathionine gamma-synthase: C2138_10600.
6) From the product of step 3: L-Homoserine => O-Phospho-L-homoserine. ATP + L-Homoserine <=> ADP + O-Phospho-L-homoserine (R01771, EC 2.7.1.39). Catalysed by homoserine kinase: C2138_03980.
7) O-Phospho-L-homoserine => L-Cystathionine. Reaction R13363. No gene is listed for this step.
8) L-Cystathionine => L-Homocysteine. L-Cystathionine + H2O <=> L-Homocysteine + Ammonia + Pyruvate (R01286, EC 4.4.1.13). Catalysed by cysteine-S-conjugate beta-lyase: C2138_07880.
9) L-Homocysteine => L-Methionine. Reaction R00946 or R04405. No gene is listed for this step.

Methionine degradation (module M00035, partly present)
1) L-Methionine => S-Adenosyl-L-methionine. Orthophosphate + Diphosphate + S-Adenosyl-L-methionine <=> ATP + L-Methionine + H2O (R00177, EC 2.5.1.6). Catalysed by S-adenosylmethionine synthetase: C2138_06715.
2) S-Adenosyl-L-methionine => S-Adenosyl-L-homocysteine. Reaction R04858. No gene is listed for this step.
3) S-Adenosyl-L-homocysteine => L-Homocysteine. S-Adenosyl-L-homocysteine + H2O <=> Adenosine + L-Homocysteine (R00192, EC 3.13.2.1). Catalysed by adenosylhomocysteinase: C2138_03040.
4) L-Serine + L-Homocysteine => L-Cystathionine. L-Serine + L-Homocysteine <=> L-Cystathionine + H2O (R01290, EC 4.2.1.22). Catalysed by cystathionine beta-synthase: C2138_10605.

Further reactions
  Methanethiol => L-Methionine. O-Acetyl-L-homoserine + Methanethiol <=> L-Methionine + Acetate (R00651, EC 2.5.1.49). Catalysed by O-acetylhomoserine (thiol)-lyase: C2138_03810, C2138_10015.
  L-Homoserine => O-Acetyl-L-homoserine. Acetyl-CoA + L-Homoserine <=> CoA + O-Acetyl-L-homoserine (R01776, EC 2.3.1.31). Catalysed by homoserine O-acetyltransferase/O-succinyltransferase: C2138_03805.
  O-Acetyl-L-homoserine => L-Homocysteine. O-Acetyl-L-homoserine + Hydrogen sulfide <=> L-Homocysteine + Acetate (R01287, EC 2.5.1.49). Catalysed by O-acetylhomoserine (thiol)-lyase: C2138_03810, C2138_10015.
  O-Acetyl-L-homoserine => L-Homocysteine. O-Acetyl-L-homoserine + Thiosulfate + Thioredoxin + H+ <=> L-Homocysteine + Sulfite + Thioredoxin disulfide + Acetate (R02026). Catalysed by cystathionine gamma-synthase: C2138_10600; O-acetylhomoserine (thiol)-lyase: C2138_03810, C2138_10015.
  O-Acetyl-L-homoserine => L-Cystathionine. O-Acetyl-L-homoserine + L-Cysteine <=> L-Cystathionine + Acetate (R03217, EC 2.5.1.48). Catalysed by cystathionine gamma-synthase: C2138_10600.
  O-Succinyl-L-homoserine => 2-Oxobutanoate. O-Succinyl-L-homoserine + H2O <=> 2-Oxobutanoate + Succinate + Ammonia (R00999, EC 2.5.1.48). Catalysed by cystathionine gamma-synthase: C2138_10600.
  2-Oxobutanoate <=> (S)-2-Aminobutanoate. (S)-2-Aminobutanoate + 2-Oxoglutarate <=> 2-Oxobutanoate + L-Glutamate (R10991, EC 2.6.1.42). Catalysed by branched-chain amino acid aminotransferase: C2138_09215.
  O-Succinyl-L-homoserine => L-Homocysteine. O-Succinyl-L-homoserine + Hydrogen sulfide <=> L-Homocysteine + Succinate (R01288, EC 2.5.1.48). Catalysed by cystathionine gamma-synthase: C2138_10600.
  L-Cysteine <=> Pyruvate. L-Cysteine + H2O <=> Hydrogen sulfide + Pyruvate + Ammonia (R00782, EC 4.4.1.13). Catalysed by cysteine-S-conjugate beta-lyase: C2138_07880.
  3-Sulfino-L-alanine => 3-Sulfinylpyruvate. 3-Sulfino-L-alanine + 2-Oxoglutarate <=> 3-Sulfinylpyruvate + L-Glutamate (R02619, EC 2.6.1.1). Catalysed by aspartate aminotransferase: C2138_10715.
  Mercaptopyruvate => Pyruvate. Mercaptopyruvate + Thioredoxin <=> Hydrogen sulfide + Pyruvate + Thioredoxin disulfide (R03105, EC 2.8.1.2). Catalysed by thiosulfate/3-mercaptopyruvate sulfurtransferase: C2138_06975.
  L-Cysteine <=> Mercaptopyruvate. L-Cysteine + 2-Oxoglutarate <=> Mercaptopyruvate + Glutamate (R00896, EC 2.6.1.1). Catalysed by aspartate aminotransferase: C2138_10715.
  L-Cysteate <=> 3-Sulfopyruvate. L-Cysteate + 2-Oxoglutarate <=> 3-Sulfopyruvate + L-Glutamate (R02433, EC 2.6.1.1). Catalysed by aspartate aminotransferase: C2138_10715.
  L-Cystine => Thiocysteine. L-Cystine + H2O <=> Pyruvate + Ammonia + Thiocysteine (R02408, EC 4.4.1.13). Catalysed by cysteine-S-conjugate beta-lyase: C2138_07880.
  O-Phospho-L-serine <=> 3-Phosphonooxypyruvate. O-Phospho-L-serine + 2-Oxoglutarate <=> 3-Phosphonooxypyruvate + L-Glutamate (R04173, EC 2.6.1.52). Catalysed by phosphoserine aminotransferase: C2138_01745.
  3-Phosphonooxypyruvate <=> 3-Phospho-D-glycerate. 3-Phospho-D-glycerate + NAD+ <=> 3-Phosphonooxypyruvate + NADH + H+ (R01513, EC 1.1.1.95). Catalysed by D-3-phosphoglycerate dehydrogenase / 2-oxoglutarate reductase: C2138_09250.
  O-Phospho-L-serine => L-Cysteine. O-Phospho-L-serine + Hydrogen sulfide <=> L-Cysteine + Orthophosphate (R07274, EC 2.5.1.47). Catalysed by cysteine synthase: cysK.

Modules complete in this genome
  Cysteine biosynthesis, serine => cysteine (M00021)
